PpGpp biosynthesis in Streptomyces prasinopilosus

Class: Purine metabolism. Proteins placed by automatic annotation (unreviewed entries).

Sub-pathway: ppGpp from GTP
Step 1 of 2: GTP diphosphokinase (EC 2.7.6.5). Genes: SAMN05216505_11799 (A0A1G7A919)
  GTP + ATP = guanosine 3'-diphosphate 5'-triphosphate + AMP [RHEA:22088]
